# Flagellar assembly - Zophobihabitans entericus
KEGG pathway orb02040
Organism: Zophobihabitans entericus (Prokaryotes > Bacteria > other Gammaproteobacteria > Zophobihabitans)
Genes are placed on KEGG's reference pathway by orthology. The organism may not use every step.
Class: Cellular Processes > Cell motility

## Genes
rpoD (IPMB12_03165): RNA polymerase sigma factor RpoD [K03086]
IPMB12_11890: RNA polymerase factor sigma-54 [K03092]
